Organism: Synechococcus sp. PCC 11901
Source: CyanoCyc_PCC11901 (gene list; steps from MetaCyc) (computationally predicted pathway/genome database)

Reaction steps:
1. chorismate => 4-hydroxybenzoate + pyruvate (EC 4.1.3.40)

Genes (1): FEK30_RS06675

The pathway described above is: 4-hydroxybenzoate biosynthesis II (bacteria)

Identifier: PWY-5755
Synonyms: p-hydroxybenzoate biosynthesis II
Pathway class: 4-Hydroxybenzoate Biosynthesis
Part of: superpathway of ubiquinol-8 biosynthesis (early decarboxylation)
Linked pathways: 4-hydroxybenzoate -> ubiquinol-8 biosynthesis (early decarboxylation)
Expected taxonomic range: Archaea; Bacteria
